Organism: Phainopepla nitens. Proteins placed by automatic annotation (unreviewed entries).

Other members. Genes: Pts (PHANIT_R10482, A0A7L1ULH6)

Pathway: tetrahydrobiopterin biosynthesis (cofactor biosynthesis) in Phainopepla nitens.
